# Vesicle trafficking > post-Golgi trafficking > target membrane fusion > regulation > regulatory protein (TMS)

Organism: Calamus simplicifolius
Source: MapMan bin assignment (PLAZA 5.0)

Genes assigned to this bin (2):
- CALSI_Maker00024405
- CALSI_Maker00049457

Identifier: 22.3.5.2.3
Parent bin: Vesicle trafficking > post-Golgi trafficking > target membrane fusion > regulation
